MapMan bin: Protein translocation > chloroplast > outer envelope TOC translocation system > receptor GTPase (Toc33/Toc34)
Species: Cucumis sativus L.
Database: MapMan bin assignment (PLAZA 5.0)
Identifier: 23.1.2.3
Parent bin: Protein translocation > chloroplast > outer envelope TOC translocation system

Genes assigned to this bin (1):
- CsaV3_3G000780
